7,8-dihydroneopterin triphosphate biosynthesis in Stieleria neptunia

Class: Cofactor biosynthesis. Proteins placed by automatic annotation (unreviewed entries).

Sub-pathway: 7,8-dihydroneopterin triphosphate from GTP
Step 1 of 1: GTP cyclohydrolase I (EC 3.5.4.16). Genes: folE2 (Enr13x_56470, A0A518HY48)
  GTP + H2O = 7,8-dihydroneopterin 3'-triphosphate + formate + H(+) [RHEA:17473]
